Corynebacterium-Pseudopelargi (paromita98/RECONSTRUCTION-OF-GENOME-SCALE-METABOLIC-MODEL): fluoroacetate and fluorothreonine biosynthesis
Organism: Corynebacterium pseudopelargi
12 reactions and 3 genes.

- Phosphate + Adenosine <-> Adenine + Ribose 1-phosphate in the cytosol. Adenosine:phosphate alpha-D-ribosyltransferase (EC 2.4.2.1), no gene assigned. KEGG R01561; MetaNetX MNXR103343.
- Phosphate + Deoxyadenosine <-> Adenine + deoxyribose-1-phosphate in the cytosol. Deoxyadenosine:orthophosphate ribosyltransferase (EC 2.4.2.1), no gene assigned. KEGG R02557; MetaNetX MNXR103344.
- Phosphate + Deoxyguanosine <-> Guanine + deoxyribose-1-phosphate in the cytosol. Deoxyguanosine:orthophosphate ribosyltransferase (EC 2.4.2.1), no gene assigned. KEGG R01969; MetaNetX MNXR103346.
- Phosphate + Guanosine <-> Ribose 1-phosphate + Guanine in the cytosol. guanosine:phosphate alpha-D-ribosyltransferase (EC 2.4.2.1), no gene assigned. KEGG R02147; MetaNetX MNXR103345.
- Phosphate + Inosine <-> Ribose 1-phosphate + HYXN in the cytosol. inosine:phosphate alpha-D-ribosyltransferase (EC 2.4.2.1), no gene assigned. KEGG R01863; MetaNetX MNXR103347.
- Phosphate + Deoxyinosine <-> HYXN + deoxyribose-1-phosphate in the cytosol. Deoxyinosine:orthophosphate ribosyltransferase (EC 2.4.2.1), no gene assigned. KEGG R02748; MetaNetX MNXR103348.
- Phosphate + Deoxyuridine <-> Uracil + deoxyribose-1-phosphate in the cytosol. deoxyuridine:orthophosphate 2-deoxy-D-ribosyltransferase (EC 2.4.2.1), no gene assigned. KEGG R02484; MetaNetX MNXR97818.
- Phosphate + Nebularine <-> Ribose 1-phosphate + Purine in the cytosol. purine-nucleoside:phosphate ribosyltransferase (EC 2.4.2.1), no gene assigned. KEGG R08368; MetaNetX MNXR103350.
- Phosphate + N-Ribosylnicotinamide -> H+ + Ribose 1-phosphate + Nicotinamide in the cytosol. N-Ribosylnicotinamide:orthophosphate ribosyltransferase (EC 2.4.2.1), no gene assigned. KEGG R02294; MetaNetX MNXR103048.
- Phosphate + Nicotinate D-ribonucleoside -> H+ + Ribose 1-phosphate + Niacin in the cytosol. Nicotinate D-ribonucleoside:orthophosphate ribosyltransferase (EC 2.4.2.1), no gene assigned. KEGG R02295; MetaNetX MNXR102011.
- Phosphate + Xanthosine -> Ribose 1-phosphate + XAN in the cytosol. Xanthosine:orthophosphate ribosyltransferase (EC 2.4.2.1), no gene assigned. KEGG R02297; MetaNetX MNXR103349.
- H2O + NAD + Fluoroacetaldehyde <-> 2 H+ + NADH + HFA in the cytosol. fluoroacetaldehyde:NAD+ oxidoreductase (EC 1.2.1.69), encoded by NZ_CP033898_1_149872_148388 or NZ_CP033898_1_1733837_1732392 or NZ_CP033898_1_1740693_1742147. KEGG R07156; MetaNetX MNXR110855.

Genes: NZ_CP033898_1_149872_148388, NZ_CP033898_1_1733837_1732392, NZ_CP033898_1_1740693_1742147